Metabolic network bigg_iCN900 of Clostridioides difficile (strain 630) (Peptoclostridium difficile): one group of reactions.

- D-serine deaminase (SERD_D): D-serine => pyruvate + NH4(+) [cytoplasm]. Genes: CD630_28190
- L-threonine deaminase (THRD_L): L-threonine => 2-oxobutanoate + NH4(+) [cytoplasm]. Genes: CD630_25140
- Dihydrodipicolinate synthase (DHDPS): pyruvate + L-aspartate 4-semialdehyde => H(+) + (S)-2,3-dihydrodipicolinate + 2 H2O [cytoplasm]. Genes: CD630_32230 or CD630_32250 or CD630_36270 or CD630_30000
- Argininosuccinate lyase (ARGSL): Argininosuccinic acid => H(+) + fumarate + L-arginine [cytoplasm]. Genes: CD630_25000
- L-serine deaminase (SERD_L): L-serine => pyruvate + NH4(+) [cytoplasm]. Genes: CD630_32220
- Imidazole-glycerol-3-phosphate synthase (IG3PS): 5-[(5-phospho-1-deoxy-D-ribulos-1-ylimino)methylamino]-1-(5-phospho-beta-D-ribosyl)imidazole-4-carboxamide + L-glutamine => 5-amino-1-(5-phospho-beta-D-ribosyl)imidazole-4-carboxamide + D-erythro-1-(imidazol-4-yl)glycerol 3-phosphate + H(+) + L-glutamate [cytoplasm]. Genes: CD630_15530 and CD630_15510
- Adenylosuccinate lyase (ADSL2r): (2S)-2-[5-amino-1-(5-phospho-beta-D-ribosyl)imidazole-4-carboxamido]succinate => 5-amino-1-(5-phospho-beta-D-ribosyl)imidazole-4-carboxamide + fumarate [cytoplasm]. Genes: CD630_13340
- Adenylsuccinate lyase (ADSL1r): N6-(1,2-Dicarboxyethyl)-AMP => AMP + 4 H(+) + fumarate [cytoplasm]. Genes: CD630_13340
- Formimidoyltransferase cyclodeaminase reversible (FTCD): 5-Formiminotetrahydrofolate + 2 H(+) => (6R)-5,10-methenyltetrahydrofolate + NH4(+) [cytoplasm]. Genes: CD630_07190
- Ethanolamine ammonia-lyase (ETHAAL): ethanolamine => NH4(+) + acetaldehyde [cytoplasm]. Genes: CD630_19140 and CD630_19130

Group: Lyases: carbon-nitrogen lyases (EC 4.3)
